A KEGG organism pathway
Organism: Microtus oregoni (creeping vole) (Eukaryotes > Animals > Mammals > Rodents)
Genes are placed on KEGG's reference pathway by orthology. The organism may not use every step.

Reactions
* cis-4-Hydroxy-D-proline => 1-Pyrroline-4-hydroxy-2-carboxylate. cis-4-Hydroxy-D-proline + Oxygen <=> 1-Pyrroline-4-hydroxy-2-carboxylate + Hydrogen peroxide (R04221, EC 1.4.3.3). Catalysed by D-amino-acid oxidase: Dao (121446340).
* D-Ornithine => 5-Amino-2-oxopentanoic acid. D-Ornithine + H2O + Oxygen <=> 5-Amino-2-oxopentanoic acid + Ammonia + Hydrogen peroxide (R02457, EC 1.4.3.3). Catalysed by D-amino-acid oxidase: Dao.
* D-Arginine => 5-Guanidino-2-oxopentanoate. D-Arginine + H2O + Oxygen <=> 5-Guanidino-2-oxopentanoate + Ammonia + Hydrogen peroxide (R02923, EC 1.4.3.3). Catalysed by D-amino-acid oxidase: Dao.
* D-Aspartate => Oxaloacetate. D-Aspartate + H2O + Oxygen <=> Oxaloacetate + Ammonia + Hydrogen peroxide (R00359, EC 1.4.3.1). Catalysed by D-aspartate oxidase: Ddo (121449546).
* D-Glutamine => D-Glutamate. D-Glutamine + H2O <=> D-Glutamate + Ammonia (R01579, EC 3.5.1.2). Catalysed by glutaminase: 121442192, Gls2 (121456356), Gls (121458974).
* D-Glutamate => 5-Oxo-D-proline. D-Glutamate <=> 5-Oxo-D-proline + H2O (R01583, EC 4.2.1.48). Catalysed by D-glutamate cyclase: Dglucy (121434364).
* L-Serine <=> D-Serine (R00589, EC 5.1.1.18). Catalysed by serine racemase: Srr (121456115).
* D-Proline => 1-Pyrroline-2-carboxylate. D-Proline + Oxygen <=> 1-Pyrroline-2-carboxylate + Hydrogen peroxide (R02894, EC 1.4.3.3). Catalysed by D-amino-acid oxidase: Dao.

This pathway is D-Amino acid metabolism - Microtus oregoni (creeping vole).
KEGG pathway morg00470
Class: Metabolism > Metabolism of other amino acids
